A KEGG organism pathway
Organism: Agathobaculum sp. NTUH-O15-33 (Prokaryotes > Bacteria > Clostridia > Agathobaculum)
The steps and any description are KEGG's general ones. This genome's genes are matched to them by orthology.

Reactions
2-epi-5-epi-Valiolone 7-phosphate <=> 5-epi-Valiolone 7-phosphate (R11081, EC 5.1.3.35). Catalysed by 2-epi-5-epi-valiolone 7-phosphate 2-epimerase: RWV98_05130, RWV98_11890, RWV98_19295.
D-Glucose 1-phosphate => dTDP-glucose. dTTP + D-Glucose 1-phosphate <=> Diphosphate + dTDP-glucose (R02328, EC 2.7.7.24). Catalysed by glucose-1-phosphate thymidylyltransferase: rfbA (RWV98_16205), rfbA (RWV98_16340).
dTDP-glucose => dTDP-4-oxo-6-deoxy-D-glucose. dTDP-glucose <=> dTDP-4-oxo-6-deoxy-D-glucose + H2O (R06513, EC 4.2.1.46). Catalysed by dTDP-glucose 4,6-dehydratase: rfbB (RWV98_16195).

Compounds on the reference map, across all species
D-Glucose 1-phosphate; dTDP-glucose; dTDP-4-amino-4,6-dideoxy-D-glucose; Acarbose; dTDP-4-oxo-6-deoxy-D-glucose; Validamycin A; 2-epi-5-epi-Valiolone; 2-epi-5-epi-Valiolone 7-phosphate; 5-epi-Valiolone 7-phosphate; 5-epi-Valiolone; 2-Keto-5-epi-valiolone; Valienone; Valienone 7-phosphate; Salbostatin; Cetoniacytone A; Validoxylamine A; alpha-D-Sedoheptulopyranose 7-phosphate; Acarbose 7IV-phosphate; 5-epi-Valiolol 7-phosphate; 1-epi-Valienol 7-phosphate; 1,7-Diphospho-1-epi-valienol; NDP-1-epi-valienol 7-phosphate; dTDP-acarviose-7-phosphate; 1-epi-Valienol 1-phosphate; NDP-1-epi-valienol; Salbostatin 6'-phosphate; Validamine 7-phosphate; Validone 7-phosphate; Validoxylamine A 7'-phosphate; 2-Amino-5-epi-valiolone; 2-Aminovalienone; Cetoniacytone B; Validamycin B; Valienol 1-phosphate; GDP-valienol; Valienol 7-phosphate

This pathway is Acarbose and validamycin biosynthesis - Agathobaculum sp. NTUH-O15-33.
KEGG pathway agat00525
Class: Metabolism > Biosynthesis of other secondary metabolites

Related pathways
Pentose phosphate pathway; Amino sugar and nucleotide sugar metabolism
